MapMan bin: Coenzyme metabolism > iron-sulfur cluster assembly machinery > plastidial SUF system > transfer phase > assembly factor (IBA57)
Species: Spirodela polyrhiza
Database: MapMan bin assignment (PLAZA 5.0)
Identifier: 7.11.1.2.4
Parent bin: Coenzyme metabolism > iron-sulfur cluster assembly machinery > plastidial SUF system > transfer phase

Genes assigned to this bin (1):
- Spipo15G0026000
